C5-Branched dibasic acid metabolism - Sphingomonas koreensis
KEGG pathway skr00660
Organism: Sphingomonas koreensis (Prokaryotes > Bacteria > Alphaproteobacteria > Sphingomonas)
Projected from a reference pathway through KEGG orthologs, so not all of it need apply to this organism.
Class: Metabolism > Carbohydrate metabolism

Isoleucine biosynthesis, pyruvate => 2-oxobutanoate (module M00535, partly present):
Step 1: Pyruvate => (R)-2-Methylmalate. Reaction R07399. No gene is listed for this step.
Step 2: (R)-2-Methylmalate <=> 2-Methylmaleate. (R)-2-Methylmalate <=> 2-Methylmaleate + H2O (R03896, EC 4.2.1.35). Catalysed by 3-isopropylmalate/(R)-2-methylmalate dehydratase large subunit: BRX40_15235; 3-isopropylmalate/(R)-2-methylmalate dehydratase small subunit: BRX40_15230.
Step 3: 2-Methylmaleate <=> D-erythro-3-Methylmalate. 2-Methylmaleate + H2O <=> D-erythro-3-Methylmalate (R03898, EC 4.2.1.35). Catalysed by 3-isopropylmalate/(R)-2-methylmalate dehydratase large subunit: BRX40_15235; 3-isopropylmalate/(R)-2-methylmalate dehydratase small subunit: BRX40_15230.
Step 4: D-erythro-3-Methylmalate <=> 2-Oxobutanoate. 2-Oxobutanoate + CO2 + NADH + H+ <=> D-erythro-3-Methylmalate + NAD+ (R00994, EC 1.1.1.85). Catalysed by 3-isopropylmalate dehydrogenase: BRX40_20530.

Further reactions:
- Pyruvate => Parapyruvate. Parapyruvate <=> 2 Pyruvate (R00008, EC 4.1.3.17). Catalysed by 4-hydroxy-4-methyl-2-oxoglutarate aldolase: BRX40_12210.
- Pyruvate => (S)-2-Acetolactate. (S)-2-Acetolactate + CO2 <=> 2 Pyruvate (R00226, EC 2.2.1.6). Catalysed by acetolactate synthase I/II/III large subunit: BRX40_06750, BRX40_11800, BRX40_13460, BRX40_14825; acetolactate synthase I/III small subunit: BRX40_13455.
- Itaconate <=> Itaconyl-CoA. ATP + Itaconate + CoA <=> ADP + Orthophosphate + Itaconyl-CoA (R02404, EC 6.2.1.5). Catalysed by succinyl-CoA synthetase alpha subunit: BRX40_08465; succinyl-CoA synthetase beta subunit: BRX40_04065.
